Glutathione metabolism in Xenopus tropicalis

Class: Sulfur metabolism. Proteins placed by automatic annotation (unreviewed entries).

Member: glutathione gamma-glutamate hydrolase (EC 3.4.19.13); gamma-glutamyltransferase (EC 2.3.2.2). Genes: ggt1 (A0A8J0PDW8)
  glutathione + H2O = L-cysteinylglycine + L-glutamate [RHEA:28807]
  an N-terminal (5-L-glutamyl)-[peptide] + an alpha-amino acid = 5-L-glutamyl amino acid + an N-terminal L-alpha-aminoacyl-[peptide] [RHEA:23904]
  an S-substituted glutathione + H2O = an S-substituted L-cysteinylglycine + L-glutamate [RHEA:59468]
Member: glutathione gamma-glutamate hydrolase (EC 3.4.19.13); gamma-glutamyltransferase (EC 2.3.2.2). Genes: ggt7 (F6YJV3), ggt1 (Q6DIS4)
  an S-substituted glutathione + H2O = an S-substituted L-cysteinylglycine + L-glutamate [RHEA:59468]
  glutathione + H2O = L-cysteinylglycine + L-glutamate [RHEA:28807]
  an N-terminal (5-L-glutamyl)-[peptide] + an alpha-amino acid = 5-L-glutamyl amino acid + an N-terminal L-alpha-aminoacyl-[peptide] [RHEA:23904]
Other members. Genes: ggt5 (A0A8J0QLB9), ggt1 (A0A8J0SGG5), ggt6 (A0A8J1IZ55)
